UMP biosynthesis via salvage pathway in Flavobacterium gillisiae

Class: Pyrimidine metabolism. Proteins placed by automatic annotation (unreviewed entries).

Sub-pathway: UMP from uridine
Step 1 of 1: uridine/cytidine kinase (EC 2.7.1.48). Genes: SAMN05443667_101577 (A0A1H3XLW2)
  cytidine + ATP = CMP + ADP + H(+) [RHEA:24674]
  uridine + ATP = UMP + ADP + H(+) [RHEA:16825]
